One subsystem of AGORA2 Schwartzia succinivorans DSM 10502, a genome-scale metabolic model of Schwartzia succinivorans DSM 10502, version 2.01: 21 reactions and 12 genes.

1. (R)-2,3-Dihydroxy-3-methylpentanoate:NADP+ oxidoreductase, EC 1.1.1.86
   (R)-2,3-Dihydroxy-3-methylpentanoate + NADP+ <-> (R)-3-Hydroxy-3-methyl-2-oxopentanoate + H+ + NADPH  (cytosol)
   Genes: BUA83_RS02910

2. (S)-2-Aceto-2-hydroxybutanoate isomerase, EC 1.1.1.86, 5.4.99.3
   (S)-2-Aceto-2-hydroxybutanoate <-> (R)-3-Hydroxy-3-methyl-2-oxopentanoate  (cytosol)
   Genes: BUA83_RS02910

3. dihydroxy-acid dehydratase (2,3-dihydroxy-3-methylbutanoate), EC 4.2.1.9
   (R)-2,3-Dihydroxy-3-methylbutanoate -> 3-methyl-2-oxobutanoate + H2O  (cytosol)
   Genes: BUA83_RS04990

4. 3-methyl-2-oxobutanoate synthase, EC 2.3.3.13, 4.1.3.12
   3-Carboxy-3-hydroxy-4-methylpentanoate + CoA + H+ <-> 3-methyl-2-oxobutanoate + Acetyl-CoA + H2O  (cytosol)
   Genes: BUA83_RS02745

5. Valine Transaminase, EC 2.6.1.42, 2.6.1.6
   2-Oxoglutarate + L-valine <-> 3-methyl-2-oxobutanoate + L-glutamate  (cytosol)
   Genes: BUA83_RS00185

6. Isoleucine Transaminase, EC 2.6.1.42
   2-Oxoglutarate + L-isoleucine <-> 3-methyl-2-oxopentanoate + L-glutamate  (cytosol)
   Genes: BUA83_RS00185

7. 2-oxoisovalerate dehydrogenase (acylating; 3-methyl-2-oxopentanoate), EC 1.2.1.25
   3-methyl-2-oxopentanoate + CoA + NAD+ -> 2-methylbutanoyl-CoA(4-) + CO2 + NADH  (cytosol)

8. Leucine Transaminase, EC 2.6.1.42, 2.6.1.6, 2.6.1.67
   2-Oxoglutarate + L-leucine <-> 4-methyl-2-oxopentanoate + L-glutamate  (cytosol)
   Genes: BUA83_RS00185

9. 2-oxoisovalerate dehydrogenase (acylating; 4-methyl-2-oxopentaoate), EC 1.2.1.25
   4-methyl-2-oxopentanoate + CoA + NAD+ <-> CO2 + Isovaleryl-CoA + NADH  (cytosol)

10. Dihydroxy-acid dehydratase (2,3-dihydroxy-3-methylpentanoate), EC 4.2.1.9
   (R)-2,3-Dihydroxy-3-methylpentanoate -> 3-methyl-2-oxopentanoate + H2O  (cytosol)
   Genes: BUA83_RS04990

11. 3-isopropylmalate dehydrogenase (EC 1.1.1.85)
   3-Carboxy-2-hydroxy-4-methylpentanoate + NAD+ <-> 3-Carboxy-4-methyl-2-oxopentanoate + H+ + NADH  (cytosol)
   Genes: BUA83_RS02925

12. 3-isopropylmalate dehydratase, EC 4.2.1.33
   3-Carboxy-2-hydroxy-4-methylpentanoate <-> 2-Isopropylmaleate + H2O  (cytosol)
   Genes: BUA83_RS02920 or BUA83_RS02915 or (BUA83_RS02920 and BUA83_RS02915)

13. 2-isopropylmalate hydratase, EC 4.2.1.33
   2-Isopropylmaleate + H2O <-> 3-Carboxy-3-hydroxy-4-methylpentanoate  (cytosol)
   Genes: BUA83_RS02920 or BUA83_RS02915 or (BUA83_RS02915 and BUA83_RS02920)

14. ketol-acid reductoisomerase (2,3-dihydroxy-3-methylbutanoate), EC 1.1.1.86
   (R)-2,3-Dihydroxy-3-methylbutanoate + NADP+ <-> (S)-2-Acetolactate + H+ + NADPH  (cytosol)
   Genes: BUA83_RS02910

15. 2-Acetolactate pyruvate-lyase (carboxylating), EC 2.2.1.6
   (S)-2-Acetolactate + Thiamine diphosphate <-> Hydroxy ethyl Thiamin diphosphate + Pyruvate  (cytosol)
   Genes: (BUA83_RS02905 or BUA83_RS07380) and (BUA83_RS07375 or BUA83_RS02930)

16. (S)-2-Aceto-2-hydroxybutanoate pyruvate-lyase (carboxylating), EC 2.2.1.6
   2-Oxobutanoate + Hydroxy ethyl Thiamin diphosphate <-> (S)-2-Aceto-2-hydroxybutanoate + Thiamine diphosphate  (cytosol)
   Genes: (BUA83_RS07375 or BUA83_RS02930) and (BUA83_RS07380 or BUA83_RS02905)

17. pyruvatethiamin diphosphate acetaldehydetransferase, EC 2.2.1.6
   H+ + Pyruvate + Thiamine diphosphate -> CO2 + Hydroxy ethyl Thiamin diphosphate  (cytosol)
   Genes: (BUA83_RS02905 or BUA83_RS07380) and (BUA83_RS07375 or BUA83_RS02930)

18. (S)-2-Acetolactate isomerase, EC 5.4.99.3, 1.1.1.86
   (S)-2-Acetolactate <-> 2-Oxo-3-hydroxyisovalerate  (cytosol)
   Genes: BUA83_RS02910

19. ketol-acid reductoisomerase (2,3-dihydroxy-3-methylbutanoate), EC 1.1.1.86
   (R)-2,3-Dihydroxy-3-methylbutanoate + NADP+ <-> 2-Oxo-3-hydroxyisovalerate + H+ + NADPH  (cytosol)
   Genes: BUA83_RS02910

20. 2-Methylacetyl-CoA thiolase, EC 2.3.1.16
   2-methylacetoacetyl-CoA(4-) + CoA -> Acetyl-CoA + Propanoyl-CoA  (cytosol)
   Genes: BUA83_RS09555

21. Methylmalonyl Coenzyme A Decarboxylase, EC 4.1.1.9
   H+ + (S)-methylmalonyl-CoA(5-) -> CO2 + Propanoyl-CoA  (cytosol)

Genes: BUA83_RS02910, BUA83_RS02745, BUA83_RS07375, BUA83_RS02930, BUA83_RS07380, BUA83_RS02905, BUA83_RS04990, BUA83_RS00185, BUA83_RS02925, BUA83_RS02920, BUA83_RS02915, BUA83_RS09555

Subsystem: Valine, leucine, and isoleucine metabolism